# Degradation of flavonoids - Phenylobacterium sp. NIBR 498073
KEGG pathway phey00946
Organism: Phenylobacterium sp. NIBR 498073 (Prokaryotes > Bacteria > Alphaproteobacteria > Phenylobacterium)
Projected from a reference pathway through KEGG orthologs, so not all of it need apply to this organism.
Only part of this genome's gene assignments is listed here.
Class: Metabolism > Biosynthesis of other secondary metabolites

Flavonoids are polyphenolic compounds with the C6-C3-C6 skeleton structure. Natural flavonoids, including their O-glycoside and C-glycoside forms, are synthesized as plant secondary metabolites and thus ubiquitously found in foods of plant origin. Because of the potential health benefits of dietary flavonoids, there has been much interest in characterizing the involvement of gut microbiome and identifying key metabolites and their interactions. For example, equol metabolized from soy products is known to have estrogenic activity.

## Reactions
  Daidzin => Daidzein. Daidzin + H2O <=> Daidzein + beta-D-Glucose (R13051, EC 3.2.1.21). Catalysed by beta-glucosidase: O4N75_08815.
  Genistin => Genistein. Genistin + H2O <=> Genistein + beta-D-Glucose (R13052, EC 3.2.1.21). Catalysed by beta-glucosidase: O4N75_08815.
  Isoquercitrin => Quercetin. Isoquercitrin + H2O <=> Quercetin + beta-D-Glucose (R13065, EC 3.2.1.21). Catalysed by beta-glucosidase: O4N75_08815.
  Naringenin 7-O-beta-D-glucoside => Naringenin. Naringenin 7-O-beta-D-glucoside + H2O <=> Naringenin + beta-D-Glucose (R13081, EC 3.2.1.21). Catalysed by beta-glucosidase: O4N75_08815.
